Organism: Muricoccus pecuniae. Proteins placed by automatic annotation (unreviewed entries).

Sub-pathway: dUMP from dCTP (dUTP route)
Step 1 of 2: dCTP deaminase (EC 3.5.4.13). Genes: dcd (FHS87_000347, A0A840XWT1)
  dCTP + H2O + H(+) = dUTP + NH4(+) [RHEA:22680]
Step 2 of 2: dUTP diphosphatase (EC 3.6.1.23). Genes: dut (FHS87_000427, A0A840YD31)
  dUTP + H2O = dUMP + diphosphate + H(+) [RHEA:10248]

Pathway: dUMP biosynthesis (pyrimidine metabolism) in Muricoccus pecuniae.
